Serine biosynthesis in Changchengzhania lutea SM1355

Genome GCF_006974145.1 (Bacteroidota); 4 of 4 orthologous groups present.

- SerA, Phosphoglycerate dehydrogenase (COG0111; EC 1.1.1.95): FAF07_RS09005 (WP_142784793.1, 311 aa), FAF07_RS18050 (WP_142786430.1, 316 aa)
- SerC, Phosphoserine aminotransferase (COG1932; EC 2.6.1.52): FAF07_RS18045 (WP_142786429.1, 354 aa)
- SerB, Phosphoserine phosphatase (COG0560; EC 3.1.3.3): FAF07_RS15470 (WP_142785954.1, 407 aa)
- GlyA, Glycine/serine hydroxymethyltransferase (COG0112; EC 2.1.2.1): FAF07_RS14440 (WP_142785773.1, 423 aa)
